Organism: Actinidia chinensis
Source: MapMan bin assignment (PLAZA 5.0)

Biosynthesis (23):
Actinidia21326, Actinidia06934, Actinidia34513, Actinidia26817, Actinidia31041, Actinidia40226, Actinidia00883, Actinidia38207, Actinidia17237, Actinidia09988, Actinidia18305, Actinidia19039, Actinidia23823, Actinidia35001, Actinidia35977, Actinidia38547, Actinidia07016, Actinidia23426, Actinidia26077, Actinidia09867, Actinidia07629, Actinidia18758, Actinidia05359

Catabolism (15):
Actinidia27414 Actinidia24152 Actinidia21532 Actinidia20375 Actinidia10679 Actinidia25182 Actinidia16491 Actinidia25091 Actinidia08464 Actinidia12133 Actinidia15189 Actinidia09422 Actinidia00796 Actinidia14498 Actinidia09044

Homeostasis (2):
Actinidia25961, Actinidia28172

MapMan bin: Coenzyme metabolism > chlorophyll metabolism
Identifier: 7.13
Parent bin: Coenzyme metabolism
Child terms with annotated genes: Coenzyme metabolism > chlorophyll metabolism > chlorophyll biosynthesis (23); Coenzyme metabolism > chlorophyll metabolism > chlorophyll catabolism (15); Coenzyme metabolism > chlorophyll metabolism > chlorophyll homeostasis (2)
